Organism: Prunus avium

Inferred computationally, by protein orthology, from the curated rice pathway; names of forms and residue numbers follow that pathway's proteins.

Steps:

Step 1. umbelliferone+dimethylallyl-PP->demethylsuberosin+diphosphate
Equation: umbelliferone + DMAPP => demethylsuberosin + PPi
Takes place in: cytosol
Catalysed by: Prenyltransferase, prenyltransferase activity (EC 2.5.1)
Where:
  DMAPP = prenyl diphosphate
  Prenyltransferase = any of Homologues of prenyltransferase (LOC_OS08G29910.1), Pav_sc0003218.1_g080.1.mk
  Homologues of prenyltransferase (LOC_OS08G29910.1) = any of LOC110745789, Pav_sc0000410.1_g450.1.mk

Members (3): LOC110745789, Pav_sc0000410.1_g450.1.mk, Pav_sc0003218.1_g080.1.mk

Pathway: Linear furanocoumarin biosynthesis
Plant Reactome R-PAV-1119353; GO: coumarin biosynthetic process (GO:0009805)

Parent pathway: Secondary metabolism